Organism: Beta vulgaris
Source: MapMan bin assignment (PLAZA 5.0)

Genes assigned to this bin (3):
- EL10Ac1g01252
- EL10Ac9g21464
- EL10Ac9g22888

MapMan bin: Vesicle trafficking > Golgi-ER retrograde trafficking > protein cargo receptor activities > cargo receptor (ERV-A)
Identifier: 22.2.2.1
Parent bin: Vesicle trafficking > Golgi-ER retrograde trafficking > protein cargo receptor activities
